Isopentenyl diphosphate biosynthesis via DXP pathway in Variibacter gotjawalensis

Class: Isoprenoid biosynthesis. Proteins placed by automatic annotation (unreviewed entries).

Sub-pathway: isopentenyl diphosphate from 1-deoxy-D-xylulose 5-phosphate
Step 1 of 6: 1-deoxy-D-xylulose-5-phosphate reductoisomerase (EC 1.1.1.267). Genes: dxr (GJW-30_1_02813, A0A0S3PWF6)
  2-C-methyl-D-erythritol 4-phosphate + NADP(+) = 1-deoxy-D-xylulose 5-phosphate + NADPH + H(+) [RHEA:13717]
Step 3 of 6: 4-(cytidine 5'-diphospho)-2-C-methyl-D-erythritol kinase (EC 2.7.1.148). Genes: ispE (GJW-30_1_01583, A0A0S3PT94)
  4-CDP-2-C-methyl-D-erythritol + ATP = 4-CDP-2-C-methyl-D-erythritol 2-phosphate + ADP + H(+) [RHEA:18437]
Step 4 of 6: 2-C-methyl-D-erythritol 2,4-cyclodiphosphate synthase (EC 4.6.1.12); 2-C-methyl-D-erythritol 4-phosphate cytidylyltransferase (EC 2.7.7.60). Genes: ispDF (GJW-30_1_02992, A0A0S3PWZ9)
  4-CDP-2-C-methyl-D-erythritol 2-phosphate = 2-C-methyl-D-erythritol 2,4-cyclic diphosphate + CMP [RHEA:23864]
  2-C-methyl-D-erythritol 4-phosphate + CTP + H(+) = 4-CDP-2-C-methyl-D-erythritol + diphosphate [RHEA:13429]
Step 5 of 6: (E)-4-hydroxy-3-methylbut-2-enyl-diphosphate synthase (flavodoxin) (EC 1.17.7.3). Genes: ispG (GJW-30_1_00428, A0A0S3PQ67)
  (2E)-4-hydroxy-3-methylbut-2-enyl diphosphate + oxidized [flavodoxin] + H2O + 2 H(+) = 2-C-methyl-D-erythritol 2,4-cyclic diphosphate + reduced [flavodoxin] [RHEA:43604]
Step 6 of 6: 4-hydroxy-3-methylbut-2-enyl diphosphate reductase (EC 1.17.7.4). Genes: ispH_1 (GJW-30_1_02145, A0A0S3PUQ3), ispH_2 (GJW-30_1_02557, A0A0S3PVN7)
  dimethylallyl diphosphate + 2 oxidized [2Fe-2S]-[ferredoxin] + H2O = (2E)-4-hydroxy-3-methylbut-2-enyl diphosphate + 2 reduced [2Fe-2S]-[ferredoxin] + 2 H(+) [RHEA:24825]
  isopentenyl diphosphate + 2 oxidized [2Fe-2S]-[ferredoxin] + H2O = (2E)-4-hydroxy-3-methylbut-2-enyl diphosphate + 2 reduced [2Fe-2S]-[ferredoxin] + 2 H(+) [RHEA:24488]
